Clusters of the STRING functional association network
Organism: Cronobacter dublinensis subsp. dublinensis LMG 23823

Mixed, incl. Helix_turn_helix, Lux Regulon, and EamA-like transporter family: ALB65887.1, ALB67283.1, ALB67518.1, ALB67519.1, ALB67520.1
Ribosome: rplU, rpmA, rplS, rplI, rpsR, rpsF
Mixed, incl. Asparagine biosynthesis, and Fumarase C C-terminus: asnB, ansA, aspA, ALB68306.1, cutA, asnA
Porphyrin and chlorophyll metabolism, and Nitrate metabolic process: hemD, hemC, hemG, hemE, fadH, hemL, ALB65813.1, iprA, hemH, ALB66250.1, hcp, ALB66309.1, narI, ALB67007.1, narH, narZ, ALB68839.1, ALB67014.1, ALB68840.1, ALB67015.1, ALB67016.1, ALB67017.1, ALB67018.1, hemA, ALB67235.1, ALB67522.1, ALB67523.1, gltX, hemF, hmp, cysG-2, ytfE, nsrR, ALB68423.1, ALB68453.1, nirD, cysG, ALB68720.1
Mixed, incl. Nitrate metabolic process, and Response to nitrosative stress: fadH, ALB66250.1, hcp, ALB66309.1, narI, ALB67007.1, narH, narZ, ALB68839.1, ALB67014.1, ALB68840.1, ALB67015.1, ALB67016.1, ALB67017.1, ALB67018.1, ALB67522.1, ALB67523.1, hmp, ytfE, nsrR, ALB68453.1, nirD
Nitrate metabolic process, and Nitrate and nitrite sensing: narI, ALB67007.1, narH, narZ, ALB68839.1, ALB67014.1, ALB68840.1, ALB67015.1, ALB67016.1, ALB67017.1, ALB67018.1, ALB68453.1, nirD
Nitrate reductase complex, and Nitrate assimilation: narI, ALB67007.1, narH, narZ, ALB68839.1
Mixed, incl. 2Fe-2S iron-sulfur cluster binding domain, and Flavodoxin: fadH, ALB66250.1, hcp, ALB66309.1, ALB67522.1, ALB67523.1
Porphyrin and chlorophyll metabolism: hemD, hemC, hemG, hemE, hemL, ALB65813.1, hemH, hemA, gltX, hemF, cysG-2, ALB68423.1, cysG, ALB68720.1
Porphyrin biosynthesis: hemD, hemC, hemL, ALB65813.1, cysG-2, cysG
Oxidoreductase activity, acting on the CH-CH group of donors, oxygen as acceptor, and Oxidoreductase activity, acting on metal ions: hemG, hemE, hemH, hemF, ALB68423.1, ALB68720.1
Sulfur metabolism: ALB65806.1, tauA, tauB, ALB65809.1, tauD, asr, ssuB, ssuC, ssuD, ALB66306.1, ALB66307.1, ALB66518.1, ALB66519.1, cysM, cysA, cysW, ALB67661.1, ALB67662.1, sseA, cysC, cysN, cysD, cysH, cysI, cysJ, cysQ, glpE, ALB68657.1
Hydrogen sulfide metabolic process, and ABC-type sulfate transporter activity: cysM, cysA, cysW, ALB67661.1, ALB67662.1, sseA, cysC, cysN, cysD, cysH, cysI, cysJ, glpE, ALB68657.1
ABC-type sulfate transporter activity, and Sulfate transport: cysA, cysW, ALB67661.1, ALB67662.1, ALB68657.1
Sulfite reductase activity, and Thiosulfate sulfurtransferase activity: sseA, cysH, cysI, cysJ, glpE
Mixed, incl. Alkanesulfonate metabolic process, and Alkanesulfonate transmembrane transporter activity: ALB65806.1, tauA, tauB, ALB65809.1, tauD, asr, ssuB, ssuC, ssuD, ALB66306.1, ALB66307.1
Alkanesulfonate metabolic process, and Alkanesulfonate transmembrane transporter activity: ssuB, ssuC, ssuD, ALB66306.1, ALB66307.1
Mixed, incl. Molybdopterin cofactor metabolic process, and Thiamine biosynthetic process: ALB65125.1, thiH, thiG, ALB65257.1, ALB65258.1, thiE, thiC, nfi, ALB65265.1, ALB65266.1, ALB68758.1, mogA, thiL, ALB66134.1, ALB66135.1, modA, modB, modC, moaA, ALB66154.1, moaC, moaD, moaE, ALB66201.1, ALB66202.1, ALB67417.1, thiM, rsgA, ALB68644.1, ALB68645.1, ALB68646.1, ALB68647.1, ALB68648.1, ALB68649.1, mobA, ALB68727.1
Molybdopterin cofactor metabolic process, and Molybdate ion transport: ALB65125.1, mogA, ALB66134.1, ALB66135.1, modA, modB, modC, moaA, ALB66154.1, moaC, moaD, moaE, ALB66201.1, ALB66202.1, ALB68644.1, ALB68645.1, ALB68646.1, ALB68647.1, ALB68648.1, ALB68649.1, mobA, ALB68727.1
Molybdopterin cofactor metabolic process, and Molybdate ion transport: mogA, ALB66134.1, ALB66135.1, modA, modB, modC, moaA, ALB66154.1, moaC, moaD, moaE, ALB66201.1, ALB66202.1, mobA, ALB68727.1
Molybdopterin cofactor metabolic process: mogA, moaA, ALB66154.1, moaC, moaD, moaE, ALB66201.1, ALB66202.1, mobA, ALB68727.1
Molybdopterin cofactor metabolic process: moaA, ALB66154.1, moaC, moaD, moaE
Molybdate ion transport: ALB66134.1, ALB66135.1, modA, modB, modC
Mixed, incl. Cellular response to aldehyde, and MobA-like NTP transferase domain: ALB68644.1, ALB68645.1, ALB68646.1, ALB68647.1, ALB68648.1
Thiamine diphosphate metabolic process: thiH, thiG, ALB65257.1, ALB65258.1, thiE, thiC, thiL, ALB67417.1, thiM, rsgA
Thiamine biosynthetic process: thiH, thiG, ALB65257.1, ALB65258.1, thiC
Iron-sulfur cluster assembly, and Sulfur relay system: cyaY, djlA, clcA, erpA, ALB66327.1, ALB66451.1, mnmA, nudJ, ALB66459.1, sufA, ALB66557.1, sufC, ALB66559.1, sufS, sufE, ALB66562.1, ALB67019.1, ALB67745.1, ALB67746.1, hscA, hscB, iscA, ALB67750.1, iscS, iscR, ALB68001.1, ALB68002.1, tusB, tusC, tusD, ALB68431.1, nfuA, tusA
Iron-sulfur cluster assembly, and Chloride: cyaY, djlA, clcA, erpA, sufA, ALB66557.1, sufC, ALB66559.1, sufS, sufE, ALB66562.1, ALB67745.1, ALB67746.1, hscA, hscB, iscA, ALB67750.1, iscS, iscR, ALB68001.1, ALB68002.1, nfuA
Iron-sulfur cluster assembly, and Chaperone binding: cyaY, djlA, ALB67745.1, ALB67746.1, hscA, hscB, iscA, ALB67750.1, iscS, iscR, nfuA
Iron-sulfur cluster assembly: ALB67745.1, ALB67746.1, hscA, hscB, iscA
Iron-sulfur cluster assembly complex, and Fe-S metabolism associated domain: ALB66557.1, sufC, ALB66559.1, sufS, sufE
Mixed, incl. DsrE/DsrF-like family, and tRNA wobble position uridine thiolation: ALB66327.1, ALB66451.1, mnmA, nudJ, ALB66459.1, ALB67019.1, tusB, tusC, tusD, ALB68431.1, tusA
DsrE/DsrF-like family, and tRNA wobble position uridine thiolation: ALB67019.1, tusB, tusC, tusD, ALB68431.1, tusA
Mixed, incl. Anaerobic respiration, and Formate dehydrogenase complex: fdhD, ALB66357.1, ALB66573.1, ALB66574.1, ALB66575.1, ALB66576.1, ALB66577.1, hypA, ALB66579.1, ALB66580.1, ALB66581.1, hycD, hycE, ALB66584.1, ALB66585.1, ALB66586.1, hycI, glgS, ALB66589.1, ALB66590.1, ALB66591.1, ALB66592.1, ALB66593.1, ALB66594.1, ALB66708.1, ALB66709.1, ALB66710.1, ALB66711.1, ALB66712.1, ALB66713.1, ALB68825.1, ALB66714.1, ALB68826.1, ALB66836.1, ALB66838.1, ALB66839.1, ALB66840.1, dmsD
Mixed, incl. Formate dehydrogenase complex, and Protein maturation: fdhD, ALB66357.1, ALB66573.1, ALB66574.1, ALB66575.1, ALB66576.1, ALB66577.1, hypA, ALB66579.1, ALB66580.1, ALB66581.1, hycD, hycE, ALB66584.1, ALB66585.1, ALB66586.1, hycI, glgS, ALB66589.1, ALB66590.1, ALB66591.1, ALB66592.1, ALB66593.1, ALB66594.1
Mixed, incl. Nickel cation binding, and ATPase complex: ALB66573.1, ALB66574.1, ALB66575.1, ALB66576.1, ALB66577.1, hypA, ALB66579.1, ALB66580.1, ALB66581.1, hycD, hycE, ALB66584.1, ALB66585.1, ALB66586.1, hycI, ALB66591.1
Formate dehydrogenase complex, and Formate oxidation: ALB66581.1, hycD, hycE, ALB66584.1, ALB66585.1
GTPase complex, and ATPase complex: ALB66574.1, ALB66575.1, ALB66576.1, ALB66577.1, hypA
Mixed, incl. Formate dehydrogenase (NAD+) activity, and High-affinity nickel-transport protein: fdhD, ALB66357.1, glgS, ALB66589.1, ALB66590.1, ALB66592.1, ALB66593.1, ALB66594.1
Mixed, incl. Anaerobic respiration, and Acyltransferase family: ALB66708.1, ALB66709.1, ALB66710.1, ALB66711.1, ALB66712.1, ALB66713.1, ALB68825.1, ALB66714.1, ALB68826.1, ALB66836.1, ALB66838.1, ALB66839.1, ALB66840.1, dmsD
